Glutathione biosynthesis in Taeniopygia guttata

Class: Sulfur metabolism. Proteins placed by automatic annotation (unreviewed entries).

Sub-pathway: glutathione from L-cysteine and L-glutamate
Step 1 of 2: glutamate--cysteine ligase (EC 6.3.2.2). Genes: GCLC (H0ZRK0)
  L-cysteine + L-glutamate + ATP = gamma-L-glutamyl-L-cysteine + ADP + phosphate + H(+) [RHEA:13285]
Step 2 of 2: glutathione synthase (EC 6.3.2.3). Genes: ENSTGUG00000004252.2 (H0Z1E9)
  gamma-L-glutamyl-L-cysteine + glycine + ATP = glutathione + ADP + phosphate + H(+) [RHEA:13557]
  gamma-L-glutamyl-(2S)-2-aminobutanoate + glycine + ATP = ophthalmate + ADP + phosphate + H(+) [RHEA:72075]

Not placed at a step:
Other members. Genes: GCLM (H0Z635)
